Vancomycin resistance - Flavobacterium litorale
KEGG pathway flo01502
Organism: Flavobacterium litorale (Prokaryotes > Bacteria > Bacteroidota > Flavobacterium)
Derived from the reference map by orthology, which does not show that the pathway is active here.
Class: Human Diseases > Drug resistance: antimicrobial

Vancomycin (VCM) is a glycopeptide antibiotic agent that inhibits the synthesis of peptidolgycan in the production of bacterial cell walls. It is active in most Gram-positive bacteria and acts by binding to the D-Ala-D-Ala C-terminus of pentapeptide, thus blocking the addition of subunits to the peptidoglycan backbone. The resistance to VCM was first described among enterococci in the late 1980s in Europe. Subsequently, vancomycin-resistant enteococci (VRE) have been observed in many countries. The genes encoding resistance are carried on plasmids that can tranfer themselves from cell to cell and on tranponsons that can jump from plamids to the chromosome. Up to now, at least six resistance operon types are characterized, namely VanA, VanB, VanC, VanD, VanE and VanG. The VanA and VanB operons are detected on plasmids or in the chromosome, whereas the rest are found in the chromosome. In addition, Streptomyces, which is non-pathogenic, non-glycopeptide-producing actinomycete, also shows high-level resistance to VCM. In Streptomyces, novel genes (vanK and vanJ) are characterized with no counterparts found in the resistance clusters of pathogenic bacteria. The expression of vancomycin resistance pathway is induced by the VanS-VanR two component system, and D-Ala-D-Lac or D-Ala-D-Ser dipsipeptides are formed in place of D-Ala-D-Ala dipeptide. Thus, VCM cannot bind to pentadepsipeptide[D-Lac] or pentadepsipeptide[D-Ser]. The D-Ala-D-Lac variation shows high levels of resistance to VCM, especially in VanA type, wheras the D-Ala-D-Ser variation shows low levels of resistance. The modified pepidoglycan can interact with cross-linking enzymes (PBPs), thus cell wall is successfully formed.

## Genes
K1I41_08140: D-alanine--D-alanine ligase [K01921; EC 6.3.2.4]
alr (K1I41_07375): alanine racemase [K01775; EC 5.1.1.1]
K1I41_02420: bifunctional UDP-N-acetylmuramoyl-tripeptide:D-alanyl-D-alanine ligase/alanine racemase [K01798; EC 5.1.1.1, 6.3.2.10]
murF (K1I41_01175): UDP-N-acetylmuramoyl-tripeptide--D-alanyl-D-alanine ligase [K01929; EC 6.3.2.10]
mraY (K1I41_01390): phospho-N-acetylmuramoyl-pentapeptide-transferase [K01000; EC 2.7.8.13]
murG (K1I41_01375): undecaprenyldiphospho-muramoylpentapeptide beta-N-acetylglucosaminyltransferase [K02563; EC 2.4.1.227]
